heme a biosynthesis

Organism: Triticum urartu
Source: WheataCyc enzyme list, placed on PMN pathways by enzyme name (computationally predicted pathway/genome database)

Identifier: PWY-7856
Pathway class: Heme Biosynthesis
Linked pathways: protoheme -> heme b biosynthesis II (oxygen-independent) -> heme b biosynthesis I (aerobic)
Evidence in the reference record: experimental

Reaction steps:
1. protoheme + (2E,6E)-farnesyl diphosphate + H2O => ferroheme o + diphosphate (EC 2.5.1.141; HEMEOSYN-RXN)
   enzyme: heme o biosynthesis, encoded by TuG1812G0600000994.01, TuG1812G0100000562.01, TuG1812G0700001187.01, TuG1812G0700001188.01
2. ferroheme o + H2O + an oxidized electron carrier => ferroheme i + a reduced two electron carrier (RXN-18428)
   enzyme: heme a synthase, encoded by TuG1812G0700002512.01
3. ferroheme i + H2O + an oxidized electron carrier => hydroxyferroheme i + a reduced two electron carrier (RXN-18430)
   enzyme: heme a synthase, encoded by TuG1812G0700002512.01
4. hydroxyferroheme i => ferroheme a + H2O (RXN-18431; spontaneous)

Genes (5): TuG1812G0600000994.01, TuG1812G0100000562.01, TuG1812G0700001187.01, TuG1812G0700001188.01, TuG1812G0700002512.01
